Coenzyme metabolism > tetrahydrofolate metabolism > tetrahydrofolate (THF) interconversions > 5-formyl-THF cycloligase
Citrus clementina, MapMan bin assignment (PLAZA 5.0)

Identifier: 7.5.7.5
Parent bin: Coenzyme metabolism > tetrahydrofolate metabolism > tetrahydrofolate (THF) interconversions

Genes assigned to this bin (2):
- LOC18043684 (5-formyltetrahydrofolate cyclo-ligase, mitochondrial)
- LOC18049472 (5-formyltetrahydrofolate cyclo-ligase, mitochondrial)
